# Pentose phosphate pathway - Aerococcus urinaehominis
KEGG pathway auh00030
Organism: Aerococcus urinaehominis (Prokaryotes > Bacteria > Bacilli > Aerococcus)
The steps and any description are KEGG's general ones. This genome's genes are matched to them by orthology.
Class: Metabolism > Carbohydrate metabolism

[Pentose phosphate pathway, oxidative phase, glucose-6P => ribulose-5P (module M00006, complete in this genome)]
1. beta-D-Glucose 6-phosphate => D-Glucono-1,5-lactone 6-phosphate. beta-D-Glucose 6-phosphate + NADP+ <=> D-Glucono-1,5-lactone 6-phosphate + NADPH + H+ (R02736, EC 1.1.1.363, 1.1.1.49). Catalysed by glucose-6-phosphate 1-dehydrogenase: AWM75_02475. Alternatively: beta-D-Glucose 6-phosphate + NAD+ <=> D-Glucono-1,5-lactone 6-phosphate + NADH + H+ (R10907, EC 1.1.1.363). Catalysed by glucose-6-phosphate 1-dehydrogenase: AWM75_02475.
2. D-Glucono-1,5-lactone 6-phosphate => 6-Phospho-D-gluconate. D-Glucono-1,5-lactone 6-phosphate + H2O <=> 6-Phospho-D-gluconate (R02035, EC 3.1.1.31). Catalysed by 6-phosphogluconolactonase: AWM75_01585.
3. 6-Phospho-D-gluconate => D-Ribulose 5-phosphate. 6-Phospho-D-gluconate + NADP+ <=> D-Ribulose 5-phosphate + CO2 + NADPH + H+ (R01528, EC 1.1.1.44). Catalysed by 6-phosphogluconate dehydrogenase: AWM75_06665. Alternatively: 6-Phospho-D-gluconate + NAD+ <=> D-Ribulose 5-phosphate + CO2 + NADH + H+ (R10221, EC 1.1.1.343). Catalysed by 6-phosphogluconate dehydrogenase: AWM75_06665.

[Pentose phosphate pathway (Pentose phosphate cycle) (module M00004, partly present)]
1. beta-D-Glucose 6-phosphate => D-Glucono-1,5-lactone 6-phosphate. Reaction R02736 (AWM75_02475), as in step 1 of module M00006. Alternatively: Reaction R10907 (AWM75_02475), as in step 1 of module M00006.
2. D-Glucono-1,5-lactone 6-phosphate => 6-Phospho-D-gluconate. Reaction R02035 (AWM75_01585), as in step 2 of module M00006.
3. 6-Phospho-D-gluconate => D-Ribulose 5-phosphate. Reaction R01528 (AWM75_06665), as in step 3 of module M00006. Alternatively: Reaction R10221 (AWM75_06665), as in step 3 of module M00006.
4. D-Ribulose 5-phosphate <=> D-Xylulose 5-phosphate (R01529, EC 5.1.3.1). Catalysed by ribulose-phosphate 3-epimerase: AWM75_02700, AWM75_07915.
5. From the product of step 3: D-Ribulose 5-phosphate <=> D-Ribose 5-phosphate. D-Ribose 5-phosphate <=> D-Ribulose 5-phosphate (R01056, EC 5.3.1.6). Catalysed by ribose 5-phosphate isomerase A: AWM75_01105.
6. D-Ribose 5-phosphate + D-Xylulose 5-phosphate <=> Sedoheptulose 7-phosphate + D-Glyceraldehyde 3-phosphate. Reaction R01641. No gene is listed for this step.
7. Sedoheptulose 7-phosphate + D-Glyceraldehyde 3-phosphate <=> D-Erythrose 4-phosphate + D-Fructose 6-phosphate. Reaction R08575. No gene is listed for this step.
8. D-Erythrose 4-phosphate + D-Xylulose 5-phosphate <=> D-Fructose 6-phosphate + D-Glyceraldehyde 3-phosphate. Reaction R01067. No gene is listed for this step.
9. D-Fructose 6-phosphate <=> alpha-D-Glucose 6-phosphate. alpha-D-Glucose 6-phosphate <=> D-Fructose 6-phosphate (R13199, EC 5.3.1.9). Catalysed by glucose-6-phosphate isomerase: pgi (AWM75_06915).
10. alpha-D-Glucose 6-phosphate <=> beta-D-Glucose 6-phosphate (R02739, EC 5.3.1.9). Catalysed by glucose-6-phosphate isomerase: pgi.

[Further reactions]
* D-arabino-Hex-3-ulose 6-phosphate <=> D-Fructose 6-phosphate (R05339, EC 5.3.1.27). Catalysed by 6-phospho-3-hexuloisomerase: AWM75_07920.
* D-Fructose 6-phosphate => D-Fructose 1,6-bisphosphate. ATP + D-Fructose 6-phosphate <=> ADP + D-Fructose 1,6-bisphosphate (R00756, EC 2.7.1.11). Catalysed by 6-phosphofructokinase 1: AWM75_06745.
* 2-Dehydro-3-deoxy-6-phospho-D-gluconate <=> D-Glyceraldehyde 3-phosphate + Pyruvate (R05605, EC 4.1.2.14). Catalysed by 2-dehydro-3-deoxyphosphogluconate aldolase / (4S)-4-hydroxy-2-oxoglutarate aldolase: AWM75_03035.
* D-Ribose 5-phosphate <=> 5-Phospho-alpha-D-ribose 1-diphosphate. ATP + D-Ribose 5-phosphate <=> AMP + 5-Phospho-alpha-D-ribose 1-diphosphate (R01049, EC 2.7.6.1). Catalysed by ribose-phosphate pyrophosphokinase: AWM75_03775.
* 2-Dehydro-3-deoxy-D-gluconate => 2-Dehydro-3-deoxy-6-phospho-D-gluconate. ATP + 2-Dehydro-3-deoxy-D-gluconate <=> ADP + 2-Dehydro-3-deoxy-6-phospho-D-gluconate (R01541, EC 2.7.1.45). Catalysed by 2-dehydro-3-deoxygluconokinase: AWM75_03030.
* D-Xylulose 5-phosphate => D-Glyceraldehyde 3-phosphate. D-Xylulose 5-phosphate + Orthophosphate <=> Acetyl phosphate + D-Glyceraldehyde 3-phosphate + H2O (R01621, EC 4.1.2.9). Catalysed by xylulose-5-phosphate/fructose-6-phosphate phosphoketolase: AWM75_04600.
* D-Fructose 1,6-bisphosphate => D-Fructose 6-phosphate. D-Fructose 1,6-bisphosphate + H2O <=> D-Fructose 6-phosphate + Orthophosphate (R00762, EC 3.1.3.11). Catalysed by fructose-1,6-bisphosphatase III: AWM75_01695.
* alpha-D-Glucose 6-phosphate <=> beta-D-Fructose 6-phosphate (R02740, EC 5.3.1.9). Catalysed by glucose-6-phosphate isomerase: pgi.
* D-Gluconic acid => 6-Phospho-D-gluconate. ATP + D-Gluconic acid <=> ADP + 6-Phospho-D-gluconate (R01737, EC 2.7.1.12). Catalysed by gluconokinase: AWM75_02320.
* D-Ribose <=> D-Ribose 5-phosphate. ATP + D-Ribose <=> ADP + D-Ribose 5-phosphate (R01051, EC 2.7.1.15). Catalysed by ribokinase: AWM75_05925.
* alpha-D-Ribose 1-phosphate <=> D-Ribose 5-phosphate (R01057, EC 5.4.2.2). Catalysed by phosphoglucomutase: AWM75_05250.
* Deoxyribose <=> 2-Deoxy-D-ribose 5-phosphate. 2-Deoxy-D-ribose 5-phosphate + ADP <=> Deoxyribose + ATP (R02750, EC 2.7.1.15). Catalysed by ribokinase: AWM75_05925.

[Modules complete in this genome]
* PRPP biosynthesis, ribose-5P => PRPP (M00005)
* Pentose phosphate pathway, oxidative phase, glucose-6P => ribulose-5P (M00006)
